Hydrogen sulfide biosynthesis in Ustilaginoidea virens

Class: Sulfur metabolism. Proteins placed by automatic annotation (unreviewed entries).

Sub-pathway: sulfite from sulfate
Step 1 of 3: sulfate adenylyltransferase (EC 2.7.7.4); adenylyl-sulfate kinase (EC 2.7.1.25). Genes: MET3 (UV8b_04108, A0A8E5MHR6)
  sulfate + ATP + H(+) = adenosine 5'-phosphosulfate + diphosphate [RHEA:18133]
  adenosine 5'-phosphosulfate + ATP = 3'-phosphoadenylyl sulfate + ADP + H(+) [RHEA:24152]
Step 2 of 3: adenylyl-sulfate kinase (EC 2.7.1.25). Genes: UV8b_04586 (A0A8E5HRJ5)
  adenosine 5'-phosphosulfate + ATP = 3'-phosphoadenylyl sulfate + ADP + H(+) [RHEA:24152]
